A KEGG organism pathway
Organism: Streptomyces avermitilis (Prokaryotes > Bacteria > Actinomycetota > Streptomyces)
Projected from a reference pathway through KEGG orthologs, so not all of it need apply to this organism.

Reaction sequence 1:
1. beta-D-Glucose 6-phosphate => D-Glucono-1,5-lactone 6-phosphate. beta-D-Glucose 6-phosphate + NADP+ <=> D-Glucono-1,5-lactone 6-phosphate + NADPH + H+ (R02736, EC 1.1.1.363, 1.1.1.49). Catalysed by glucose-6-phosphate 1-dehydrogenase: zwf1 (SAVERM_1768), zwf2 (SAVERM_6313). Alternatively: beta-D-Glucose 6-phosphate + NAD+ <=> D-Glucono-1,5-lactone 6-phosphate + NADH + H+ (R10907, EC 1.1.1.363). Catalysed by glucose-6-phosphate 1-dehydrogenase: zwf1, zwf2.
2. D-Glucono-1,5-lactone 6-phosphate => 6-Phospho-D-gluconate. D-Glucono-1,5-lactone 6-phosphate + H2O <=> 6-Phospho-D-gluconate (R02035, EC 3.1.1.31). Catalysed by 6-phosphogluconolactonase: pgl (SAVERM_6311); 6-phosphogluconolactonase: SAVERM_7429.
3. 6-Phospho-D-gluconate => D-Ribulose 5-phosphate. 6-Phospho-D-gluconate + NADP+ <=> D-Ribulose 5-phosphate + CO2 + NADPH + H+ (R01528, EC 1.1.1.44). Catalysed by 6-phosphogluconate dehydrogenase: gnd1 (SAVERM_1771), gnd2 (SAVERM_4318), gnd3 (SAVERM_7249). Alternatively: 6-Phospho-D-gluconate + NAD+ <=> D-Ribulose 5-phosphate + CO2 + NADH + H+ (R10221, EC 1.1.1.343). Catalysed by 6-phosphogluconate dehydrogenase: gnd1, gnd2, gnd3.
4. D-Ribulose 5-phosphate <=> D-Xylulose 5-phosphate (R01529, EC 5.1.3.1). Catalysed by ribulose-phosphate 3-epimerase: rpe (SAVERM_6880).
5. From the product of step 3: D-Ribulose 5-phosphate <=> D-Ribose 5-phosphate. D-Ribose 5-phosphate <=> D-Ribulose 5-phosphate (R01056, EC 5.3.1.6). Catalysed by ribose 5-phosphate isomerase B: rpiB1 (SAVERM_1547), rpiB2 (SAVERM_5426).
6. D-Ribose 5-phosphate + D-Xylulose 5-phosphate <=> Sedoheptulose 7-phosphate + D-Glyceraldehyde 3-phosphate. Sedoheptulose 7-phosphate + D-Glyceraldehyde 3-phosphate <=> D-Ribose 5-phosphate + D-Xylulose 5-phosphate (R01641, EC 2.2.1.1). Catalysed by transketolase: SAVERM_1623, tkt1 (SAVERM_1766), tkt3 (SAVERM_1891), tkt2 (SAVERM_6315).
7. Sedoheptulose 7-phosphate + D-Glyceraldehyde 3-phosphate <=> D-Erythrose 4-phosphate + D-Fructose 6-phosphate (R08575, EC 2.2.1.2). Catalysed by transaldolase: tal1 (SAVERM_1767), tal2 (SAVERM_6314).
8. D-Erythrose 4-phosphate + D-Xylulose 5-phosphate <=> D-Fructose 6-phosphate + D-Glyceraldehyde 3-phosphate. D-Fructose 6-phosphate + D-Glyceraldehyde 3-phosphate <=> D-Erythrose 4-phosphate + D-Xylulose 5-phosphate (R01067, EC 2.2.1.1). Catalysed by transketolase: SAVERM_1623, tkt1, tkt3, tkt2.
9. D-Fructose 6-phosphate <=> alpha-D-Glucose 6-phosphate. alpha-D-Glucose 6-phosphate <=> D-Fructose 6-phosphate (R13199, EC 5.3.1.9). Catalysed by glucose-6-phosphate isomerase: pgi1 (SAVERM_1770), pgi2 (SAVERM_6302).
10. alpha-D-Glucose 6-phosphate <=> beta-D-Glucose 6-phosphate (R02739, EC 5.3.1.9). Catalysed by glucose-6-phosphate isomerase: pgi1, pgi2.

Reaction sequence 2 (genes listed for only part of it):
1. D-Ribulose 5-phosphate + Formaldehyde <=> D-arabino-Hex-3-ulose 6-phosphate. Reaction R05338. No gene is listed for this step.
2. D-arabino-Hex-3-ulose 6-phosphate <=> D-Fructose 6-phosphate. Reaction R05339. No gene is listed for this step.
3. D-Fructose 6-phosphate => D-Fructose 1,6-bisphosphate. ATP + D-Fructose 6-phosphate <=> ADP + D-Fructose 1,6-bisphosphate (R00756, EC 2.7.1.11). Catalysed by ATP-dependent phosphofructokinase / diphosphate-dependent phosphofructokinase: pfkA1 (SAVERM_2822), pfkA2 (SAVERM_6083), pfkA3 (SAVERM_7123).
4. D-Fructose 1,6-bisphosphate <=> D-Glyceraldehyde 3-phosphate. D-Fructose 1,6-bisphosphate <=> Glycerone phosphate + D-Glyceraldehyde 3-phosphate (R01068, EC 4.1.2.13). Catalysed by fructose-bisphosphate aldolase, class II: gatY (SAVERM_1445), fbaA (SAVERM_4523).

Further reactions:
* 2-Dehydro-3-deoxy-6-phospho-D-gluconate <=> D-Glyceraldehyde 3-phosphate + Pyruvate (R05605, EC 4.1.2.14). Catalysed by 2-dehydro-3-deoxyphosphogluconate aldolase / (4S)-4-hydroxy-2-oxoglutarate aldolase: kdgA (SAVERM_5878).
* D-Ribose 5-phosphate <=> 5-Phospho-alpha-D-ribose 1-diphosphate. ATP + D-Ribose 5-phosphate <=> AMP + 5-Phospho-alpha-D-ribose 1-diphosphate (R01049, EC 2.7.6.1). Catalysed by ribose-phosphate pyrophosphokinase: prsA1 (SAVERM_3562), prsA2 (SAVERM_7451).
* 2-Dehydro-3-deoxy-D-gluconate => 2-Dehydro-3-deoxy-6-phospho-D-gluconate. ATP + 2-Dehydro-3-deoxy-D-gluconate <=> ADP + 2-Dehydro-3-deoxy-6-phospho-D-gluconate (R01541, EC 2.7.1.45). Catalysed by 2-dehydro-3-deoxygluconokinase: kdgK (SAVERM_3280).
* D-Xylulose 5-phosphate => D-Glyceraldehyde 3-phosphate. D-Xylulose 5-phosphate + Orthophosphate <=> Acetyl phosphate + D-Glyceraldehyde 3-phosphate + H2O (R01621, EC 4.1.2.9). Catalysed by xylulose-5-phosphate/fructose-6-phosphate phosphoketolase: xfp (SAVERM_1273).
* D-Fructose 6-phosphate <=> D-Fructose 1,6-bisphosphate. Diphosphate + D-Fructose 6-phosphate <=> Orthophosphate + D-Fructose 1,6-bisphosphate (R00764, EC 2.7.1.90). Catalysed by ATP-dependent phosphofructokinase / diphosphate-dependent phosphofructokinase: pfkA1, pfkA2, pfkA3.
* D-Fructose 1,6-bisphosphate => D-Fructose 6-phosphate. D-Fructose 1,6-bisphosphate + H2O <=> D-Fructose 6-phosphate + Orthophosphate (R00762, EC 3.1.3.11). Catalysed by fructose-1,6-bisphosphatase II: glpX (SAVERM_3215).
* alpha-D-Glucose 6-phosphate <=> beta-D-Fructose 6-phosphate (R02740, EC 5.3.1.9). Catalysed by glucose-6-phosphate isomerase: pgi1, pgi2.
* D-Gluconic acid => 6-Phospho-D-gluconate. ATP + D-Gluconic acid <=> ADP + 6-Phospho-D-gluconate (R01737, EC 2.7.1.12). Catalysed by gluconokinase: gntK (SAVERM_1925), idnK (SAVERM_6629).
* D-Ribose <=> D-Ribose 5-phosphate. ATP + D-Ribose <=> ADP + D-Ribose 5-phosphate (R01051, EC 2.7.1.15). Catalysed by ribokinase: rbsK (SAVERM_5317).
* alpha-D-Ribose 1-phosphate <=> D-Ribose 5-phosphate (R01057, EC 5.4.2.2). Catalysed by phosphoglucomutase: pgmA (SAVERM_803).
* beta-D-Glucose <=> D-Glucono-1,5-lactone. beta-D-Glucose + NAD+ <=> D-Glucono-1,5-lactone + NADH + H+ (R01520, EC 1.1.1.47). Catalysed by glucose 1-dehydrogenase: gdh (SAVERM_1922).
* beta-D-Glucose <=> D-Glucono-1,5-lactone. beta-D-Glucose + NADP+ <=> D-Glucono-1,5-lactone + NADPH + H+ (R01521, EC 1.1.1.47). Catalysed by glucose 1-dehydrogenase: gdh.
* 2-Deoxy-D-ribose 5-phosphate <=> D-Glyceraldehyde 3-phosphate. 2-Deoxy-D-ribose 5-phosphate <=> D-Glyceraldehyde 3-phosphate + Acetaldehyde (R01066, EC 4.1.2.4). Catalysed by deoxyribose-phosphate aldolase: deoC (SAVERM_3346).
* Deoxyribose <=> 2-Deoxy-D-ribose 5-phosphate. 2-Deoxy-D-ribose 5-phosphate + ADP <=> Deoxyribose + ATP (R02750, EC 2.7.1.15). Catalysed by ribokinase: rbsK.

Compounds on the reference map, across all species:
Pyruvate; D-Glucose; D-Fructose 6-phosphate; D-Ribose 5-phosphate; D-Glyceraldehyde 3-phosphate; 5-Phospho-alpha-D-ribose 1-diphosphate; D-Ribose; 3-Phospho-D-glycerate; D-Glucono-1,5-lactone; D-Ribulose 5-phosphate; 2-Dehydro-3-deoxy-D-gluconate; beta-D-Glucose; D-Xylulose 5-phosphate; D-Gluconic acid; D-Glycerate; D-Erythrose 4-phosphate; 6-Phospho-D-gluconate; D-Fructose 1,6-bisphosphate; D-Glyceraldehyde; alpha-D-Ribose 1-phosphate; 2-Phospho-D-glycerate; alpha-D-Glucose 6-phosphate; 2-Deoxy-D-ribose 1-phosphate; 2-Deoxy-D-ribose 5-phosphate; D-Ribose 1,5-bisphosphate; beta-D-Glucose 6-phosphate; D-Ribulose 1,5-bisphosphate; 6-Phospho-2-dehydro-D-gluconate; D-Glucono-1,5-lactone 6-phosphate; Deoxyribose; Sedoheptulose; 2-Amino-2-deoxy-D-gluconate; 2-Dehydro-3-deoxy-6-phospho-D-gluconate; Sedoheptulose 7-phosphate; D-arabino-Hex-3-ulose 6-phosphate; 2-Keto-D-gluconic acid; D-Glucosaminate-6-phosphate

The pathway described above: Pentose phosphate pathway - Streptomyces avermitilis
KEGG pathway sma00030
Class: Metabolism > Carbohydrate metabolism

The pentose phosphate pathway is a process of glucose turnover that produces NADPH as reducing equivalents and pentoses as essential parts of nucleotides. There are two different phases in the pathway. One is irreversible oxidative phase in which glucose-6P is converted to ribulose-5P by oxidative decarboxylation, and NADPH is generated. The other is reversible non-oxidative phase in which phosphorylated sugars are interconverted to generate xylulose-5P, ribulose-5P, and ribose-5P. Phosphoribosyl pyrophosphate (PRPP) formed from ribose-5P is an activated compound used in the biosynthesis of histidine and purine/pyrimidine nucleotides. This pathway map also shows the Entner-Doudoroff pathway where 6-P-gluconate is dehydrated and then cleaved into pyruvate and glyceraldehyde-3P.

Modules complete in this genome:
* Pentose phosphate pathway (Pentose phosphate cycle) (M00004)
* PRPP biosynthesis, ribose-5P => PRPP (M00005)
* Pentose phosphate pathway, oxidative phase, glucose-6P => ribulose-5P (M00006)
* Pentose phosphate pathway, non-oxidative phase, fructose-6P => ribose-5P (M00007)

Related pathways:
* Glycolysis / Gluconeogenesis; Pentose and glucuronate interconversions; Galactose metabolism; Purine metabolism; Pyrimidine metabolism; Histidine metabolism; Glyoxylate and dicarboxylate metabolism; Vitamin B6 metabolism
